AMP biosynthesis via de novo pathway in Candida dubliniensis CD36

Class: Purine metabolism. Proteins placed by automatic annotation (unreviewed entries).

Sub-pathway: AMP from IMP
Step 2 of 2: adenylosuccinate lyase (EC 4.3.2.2). Genes: Cd36_31680 (B9WM32)
  N(6)-(1,2-dicarboxyethyl)-AMP = fumarate + AMP [RHEA:16853]
  (2S)-2-[5-amino-1-(5-phospho-beta-D-ribosyl)imidazole-4-carboxamido]succinate = 5-amino-1-(5-phospho-beta-D-ribosyl)imidazole-4-carboxamide + fumarate [RHEA:23920]
